L-isoleucine biosynthesis in Psittacicella hinzii

Class: Amino-acid biosynthesis. Proteins placed by automatic annotation (unreviewed entries).

Sub-pathway: L-isoleucine from 2-oxobutanoate
Step 3 of 4: dihydroxy-acid dehydratase (EC 4.2.1.9). Genes: ilvD (CKF58_00265, A0A3A1YW10)
  (2R,3R)-2,3-dihydroxy-3-methylpentanoate = (S)-3-methyl-2-oxopentanoate + H2O [RHEA:27694]
  (2R)-2,3-dihydroxy-3-methylbutanoate = 3-methyl-2-oxobutanoate + H2O [RHEA:24809]
Step 4 of 4: branched-chain-amino-acid transaminase (EC 2.6.1.42). Genes: CKF58_01540 (A0A3A1YRG5)
  L-leucine + 2-oxoglutarate = 4-methyl-2-oxopentanoate + L-glutamate [RHEA:18321]
  L-valine + 2-oxoglutarate = 3-methyl-2-oxobutanoate + L-glutamate [RHEA:24813]
  L-isoleucine + 2-oxoglutarate = (S)-3-methyl-2-oxopentanoate + L-glutamate [RHEA:24801]
Step 4 of 4: branched-chain-amino-acid transaminase (EC 2.6.1.42). Genes: CKF54_01960 (A0A3A1Y8P8)
  L-valine + 2-oxoglutarate = 3-methyl-2-oxobutanoate + L-glutamate [RHEA:24813]
  L-isoleucine + 2-oxoglutarate = (S)-3-methyl-2-oxopentanoate + L-glutamate [RHEA:24801]
  L-leucine + 2-oxoglutarate = 4-methyl-2-oxopentanoate + L-glutamate [RHEA:18321]
